# Sulfur relay system - Citrobacter braakii
KEGG pathway cbra04122
Organism: Citrobacter braakii (Prokaryotes > Bacteria > Enterobacteria > Citrobacter)
Derived from the reference map by orthology, which does not show that the pathway is active here.
Class: Genetic Information Processing > Folding, sorting and degradation

Interactions and regulation (reference wiring, genes placed by orthology)
- A6J81_23705 [iscS] activates A6J81_23750 [TST].
- A6J81_23705 [iscS] activates A6J81_18605 [tusA].
- A6J81_18605 [tusA] activates A6J81_19190 [tusD].
- A6J81_19190 [tusD] activates A6J81_19195 [tusC] and A6J81_07935 [tusE].
- A6J81_07935 [tusE] activates mnmA by binding.
- moaD binds moeB.
- moaD activates A6J81_09060 [MOCS2B].
- A6J81_02615 [ynjE] is linked to A6J81_23705 [iscS] (relation type not given).
- A6J81_23705 [iscS] activates moeB.
- A6J81_19200 [tusB] activates A6J81_19195 [tusC].
- A6J81_23705 [iscS] activates A6J81_11105 [thiI].
- A6J81_11105 [thiI] binds A6J81_15725 [thiF].
- A6J81_15730 [thiS] activates A6J81_15725 [thiF].

Genes
- A6J81_23705: IscS subfamily cysteine desulfurase [K04487; EC 2.8.1.7]
- A6J81_23750: 3-mercaptopyruvate sulfurtransferase [K01011; EC 2.8.1.1, 2.8.1.2]
- A6J81_18605: sulfurtransferase TusA [K04085; EC 2.8.1.-]
- A6J81_19200: sulfurtransferase complex subunit TusB [K07237]
- A6J81_19195: sulfurtransferase complex subunit TusC [K07236]
- A6J81_19190: sulfurtransferase TusD [K07235; EC 2.8.1.-]
- A6J81_07935: sulfurtransferase TusE [K11179; EC 2.8.1.-]
- mnmA (A6J81_06530): tRNA 2-thiouridine(34) synthase MnmA [K00566; EC 2.8.1.13]
- A6J81_09060: molybdopterin synthase catalytic subunit MoaE [K03635; EC 2.8.1.12]
- A6J81_09080: GTP 3',8-cyclase MoaA [K03639; EC 4.1.99.22]
- moaD (A6J81_09065): molybdopterin synthase sulfur carrier subunit [K03636]
- A6J81_02615: sulfurtransferase [K21028; EC 2.8.1.11]
- moeB (A6J81_08850): molybdopterin-synthase adenylyltransferase MoeB [K21029; EC 2.7.7.80]
- moaC (A6J81_09070): cyclic pyranopterin monophosphate synthase MoaC [K03637; EC 4.6.1.17]
- A6J81_13405: molybdopterin adenylyltransferase [K03831; EC 2.7.7.75]
- moaB (A6J81_09075): molybdenum cofactor biosynthesis protein B [K03638; EC 2.7.7.75]
- A6J81_11105: tRNA 4-thiouridine(8) synthase ThiI [K03151; EC 2.8.1.4]
- A6J81_15730: sulfur carrier protein ThiS [K03154]
- A6J81_15725: HesA/MoeB/ThiF family protein [K03148; EC 2.7.7.73]
